One subsystem of Phyllobacterium_sp__MAG_01__testmultiplegenomes_RAST_fbamodel_SEED_model (TheMEMOLab/SalmonMicrobialGenomeAtlas_SMGA), a genome-scale metabolic model of Phyllobacterium sp.: 18 reactions and 26 genes.
The model file names no subsystems; reactions are grouped by the subsystem or pathway that their identifiers have in BiGG, VMH, KEGG or MetaCyc, so a group may be only a fragment of its pathway.

reaction | equation | compartment | EC | gene rule | PMID
ATP:L-aspartate 4-phosphotransferase | ATP + L-Aspartate <-> ADP + 4-Phospho-L-aspartate | cytosol_0 | 2.7.2.4 | Phyllobacterium_sp._MAG_01__testmultiplegenomes.RAST.CDS.4213 | -
Aminoacetone:oxygen oxidoreductase(deaminating)(flavin-containing) | H2O + O2 + Aminoacetone -> NH3 + H2O2 + 2-Oxopropanal | cytosol_0 | 1.4.3.21, 1.4.3.4 | Phyllobacterium_sp._MAG_01__testmultiplegenomes.RAST.CDS.2915 | -
ATP:L-homoserine O-phosphotransferase | ATP + L-Homoserine -> ADP + H+ + O-Phospho-L-homoserine | cytosol_0 | 2.7.1.39 | Phyllobacterium_sp._MAG_01__testmultiplegenomes.RAST.CDS.3354 | -
O phospho L homoserine phosphate lyase adding waterL threonine forming | H2O + O-Phospho-L-homoserine -> Phosphate + L-Threonine | cytosol_0 | 4.2.3.1, 4.2.99.2 | Phyllobacterium_sp._MAG_01__testmultiplegenomes.RAST.CDS.3024 | -
L threonine ammonia lyase 2 oxobutanoate forming | L-Threonine -> NH3 + 2-Oxobutyrate | cytosol_0 | 4.3.1.19 | Phyllobacterium_sp._MAG_01__testmultiplegenomes.RAST.CDS.2606 or Phyllobacterium_sp._MAG_01__testmultiplegenomes.RAST.CDS.3491 | -
L-Threonine:NAD+ oxidoreductase | NAD + L-Threonine <-> NADH + H+ + L-2-Amino-acetoacetate | cytosol_0 | 1.1.1.103 | Phyllobacterium_sp._MAG_01__testmultiplegenomes.RAST.CDS.3980 or Phyllobacterium_sp._MAG_01__testmultiplegenomes.RAST.CDS.3860 | -
L threonine acetaldehyde lyase glycine forming | L-Threonine <-> Glycine + Acetaldehyde | cytosol_0 | 4.1.2.5 | Phyllobacterium_sp._MAG_01__testmultiplegenomes.RAST.CDS.1515 or Phyllobacterium_sp._MAG_01__testmultiplegenomes.RAST.CDS.1483 | -
5,10-Methylenetetrahydrofolate:glycine hydroxymethyltransferase | H2O + Glycine + 5-10-Methylenetetrahydrofolate <-> L-Serine + Tetrahydrofolate | cytosol_0 | 2.1.2.1 | Phyllobacterium_sp._MAG_01__testmultiplegenomes.RAST.CDS.1268 | -
L-serine ammonia-lyase | L-Serine -> NH3 + Pyruvate | cytosol_0 | 4.2.1.13, 4.3.1.17, 4.3.1.19 | Phyllobacterium_sp._MAG_01__testmultiplegenomes.RAST.CDS.1050 or ((Phyllobacterium_sp._MAG_01__testmultiplegenomes.RAST.CDS.1888 or Phyllobacterium_sp._MAG_01__testmultiplegenomes.RAST.CDS.1120) and (Phyllobacterium_sp._MAG_01__testmultiplegenomes.RAST.CDS.1888 or Phyllobacterium_sp._MAG_01__testmultiplegenomes.RAST.CDS.1120)) or Phyllobacterium_sp._MAG_01__testmultiplegenomes.RAST.CDS.2606 or Phyllobacterium_sp._MAG_01__testmultiplegenomes.RAST.CDS.3491 | -
L serine hydro lyase adding 1 C indol 3 ylglycerol 3 phosphate L tryptophan and glyceraldehyde 3 phosphate forming | L-Serine + Indoleglycerol phosphate -> H2O + L-Tryptophan + Glyceraldehyde3-phosphate | cytosol_0 | 4.2.1.20 | Phyllobacterium_sp._MAG_01__testmultiplegenomes.RAST.CDS.8 | -
L serine hydro lyase adding homocysteine L cystathionine forming | L-Serine + Homocysteine <-> H2O + (2R)-2-azaniumyl-4-{[(2R)-2-azaniumyl-2-carboxylatoethyl]sulfanyl}butanoate | cytosol_0 | 4.2.1.22 | Phyllobacterium_sp._MAG_01__testmultiplegenomes.RAST.CDS.3501 or Phyllobacterium_sp._MAG_01__testmultiplegenomes.RAST.CDS.112 | -
S aminomethyldihydrolipoylprotein 6S tetrahydrofolate aminomethyltransferase ammonia forming | Tetrahydrofolate + S-Aminomethyldihydrolipoylprotein -> NH3 + 5-10-Methylenetetrahydrofolate + Dihydrolipolprotein | cytosol_0 | 2.1.2.10 | Phyllobacterium_sp._MAG_01__testmultiplegenomes.RAST.CDS.2685 | -
glycine lipoylprotein oxidoreductase decarboxylating and acceptor aminomethylating | Glycine + H+ + Lipoylprotein -> CO2 + S-Aminomethyldihydrolipoylprotein | cytosol_0 | 1.4.4.2 | Phyllobacterium_sp._MAG_01__testmultiplegenomes.RAST.CDS.3002 or Phyllobacterium_sp._MAG_01__testmultiplegenomes.RAST.CDS.54 | -
L-Allothreonine acetaldehyde-lyase | L-Allothreonine <-> Glycine + Acetaldehyde | cytosol_0 | 4.1.2.48, 4.1.2.49, 4.1.2.5 | Phyllobacterium_sp._MAG_01__testmultiplegenomes.RAST.CDS.1515 or Phyllobacterium_sp._MAG_01__testmultiplegenomes.RAST.CDS.1483 | -
Acetyl CoA glycine C acetyltransferase | Acetyl-CoA + Glycine -> CoA + L-2-Amino-acetoacetate | cytosol_0 | 2.3.1.29 | Phyllobacterium_sp._MAG_01__testmultiplegenomes.RAST.CDS.3981 or Phyllobacterium_sp._MAG_01__testmultiplegenomes.RAST.CDS.3861 | -
choline dehydrogenase | NAD + Choline <-> NADH + H+ + Betaine aldehyde | cytosol_0 | 1.1.1.1 | Phyllobacterium_sp._MAG_01__testmultiplegenomes.RAST.CDS.546 or (Phyllobacterium_sp._MAG_01__testmultiplegenomes.RAST.CDS.1783 or Phyllobacterium_sp._MAG_01__testmultiplegenomes.RAST.CDS.1311) | -
p-cumic alcohol:NAD+ oxidoreductase | H2O + NAD + Betaine aldehyde -> NADH + 2 H+ + BET | cytosol_0 | 1.2.1.8 | Phyllobacterium_sp._MAG_01__testmultiplegenomes.RAST.CDS.545 | -
p-Cumic alcohol:NADP+ oxidoreductase | H2O + NADP + Betaine aldehyde -> NADPH + 2 H+ + BET | cytosol_0 | 1.2.1.8 | Phyllobacterium_sp._MAG_01__testmultiplegenomes.RAST.CDS.545 | -

Genes: Phyllobacterium_sp._MAG_01__testmultiplegenomes.RAST.CDS.545, Phyllobacterium_sp._MAG_01__testmultiplegenomes.RAST.CDS.1050, Phyllobacterium_sp._MAG_01__testmultiplegenomes.RAST.CDS.1888, Phyllobacterium_sp._MAG_01__testmultiplegenomes.RAST.CDS.1120, Phyllobacterium_sp._MAG_01__testmultiplegenomes.RAST.CDS.2606, Phyllobacterium_sp._MAG_01__testmultiplegenomes.RAST.CDS.3491, Phyllobacterium_sp._MAG_01__testmultiplegenomes.RAST.CDS.4213, Phyllobacterium_sp._MAG_01__testmultiplegenomes.RAST.CDS.1268, Phyllobacterium_sp._MAG_01__testmultiplegenomes.RAST.CDS.2915, Phyllobacterium_sp._MAG_01__testmultiplegenomes.RAST.CDS.3354, Phyllobacterium_sp._MAG_01__testmultiplegenomes.RAST.CDS.3024, Phyllobacterium_sp._MAG_01__testmultiplegenomes.RAST.CDS.3002, Phyllobacterium_sp._MAG_01__testmultiplegenomes.RAST.CDS.54, Phyllobacterium_sp._MAG_01__testmultiplegenomes.RAST.CDS.2685, Phyllobacterium_sp._MAG_01__testmultiplegenomes.RAST.CDS.3980, Phyllobacterium_sp._MAG_01__testmultiplegenomes.RAST.CDS.3860, Phyllobacterium_sp._MAG_01__testmultiplegenomes.RAST.CDS.1515, Phyllobacterium_sp._MAG_01__testmultiplegenomes.RAST.CDS.1483, Phyllobacterium_sp._MAG_01__testmultiplegenomes.RAST.CDS.546, Phyllobacterium_sp._MAG_01__testmultiplegenomes.RAST.CDS.1783, Phyllobacterium_sp._MAG_01__testmultiplegenomes.RAST.CDS.1311, Phyllobacterium_sp._MAG_01__testmultiplegenomes.RAST.CDS.8, Phyllobacterium_sp._MAG_01__testmultiplegenomes.RAST.CDS.3981, Phyllobacterium_sp._MAG_01__testmultiplegenomes.RAST.CDS.3861, Phyllobacterium_sp._MAG_01__testmultiplegenomes.RAST.CDS.3501, Phyllobacterium_sp._MAG_01__testmultiplegenomes.RAST.CDS.112

Subsystem: Glycine, serine and threonine metabolism